NAD Metabolism in Halobacillus halophilus DSM 2266 type strain DSM 2266
Subsystem of EMBL GEMs Halobacillus halophilus DSM 2266 type strain DSM 2266, a genome-scale metabolic model of Halobacillus halophilus DSM 2266 type strain DSM 2266. It holds 5 reactions and 4 genes.
The model file names no subsystems; reactions are grouped by the subsystem or pathway that their identifiers have in BiGG, VMH, KEGG or MetaCyc, so a group may be only a fragment of its pathway.

1. Nicotinate-mononucleotide adenylyltransferase (NADS2), EC 6.3.5.1
   ATP + Deamino-NAD+ + L-Glutamine + H2O => AMP + L-Glutamate + H+ + Nicotinamide adenine dinucleotide + Diphosphate  (cytosol)
   Genes: WP_041601369.1

2. Nicotinamide ribonucleotide phosphohydrolase (NMNHYD), EC 3.1.3.5
   H2O + NMN => Phosphate + N Ribosylnicotinamide C11H15N2O5  (cytosol)
   Genes: WP_014644156.1

3. Purine nucleoside phosphorylase (PNP), EC 2.4.2.1
   Phosphate + N Ribosylnicotinamide C11H15N2O5 <=> H+ + Nicotinamide + Alpha-D-Ribose 1-phosphate  (cytosol)
   Genes: WP_014643591.1 or WP_014644126.1

4. Nucleotide phosphatase (NP1), EC 2.4.2.1
   H+ + Nicotinate + Alpha-D-Ribose 1-phosphate => Phosphate + Nicotinate D-ribonucleoside  (cytosol)

5. Nicotinate D-ribonucleotide synthase (ATP) (NICRNS), EC 2.7.1.173
   ATP + Nicotinate D-ribonucleoside => ADP + H+ + Nicotinate D-ribonucleotide  (cytosol)
   Genes: WP_014644156.1

Genes: WP_041601369.1, WP_014644156.1, WP_014643591.1, WP_014644126.1